Pathway: Lysine degradation - Bradyrhizobium lupini
KEGG pathway blup00310
Organism: Bradyrhizobium lupini (Prokaryotes > Bacteria > Alphaproteobacteria > Bradyrhizobium)
Genes are placed on KEGG's reference pathway by orthology. The organism may not use every step.
Only part of this genome's gene assignments is listed here.
Class: Metabolism > Amino acid metabolism

[Reactions]
* Crotonoyl-CoA => (S)-3-Hydroxybutanoyl-CoA. (S)-3-Hydroxybutanoyl-CoA <=> Crotonoyl-CoA + H2O (R03026, EC 4.2.1.17). Catalysed by enoyl-CoA hydratase: AB3L03_06530.
* Acetoacetyl-CoA => Acetyl-CoA. 2 Acetyl-CoA <=> CoA + Acetoacetyl-CoA (R00238, EC 2.3.1.9). Catalysed by acetyl-CoA C-acetyltransferase: AB3L03_06975, AB3L03_09550, AB3L03_14875, AB3L03_28185.
* [Dihydrolipoyllysine-residue succinyltransferase] S-glutaryldihydrolipoyllysine => Glutaryl-CoA. Glutaryl-CoA + Enzyme N6-(dihydrolipoyl)lysine <=> CoA + [Dihydrolipoyllysine-residue succinyltransferase] S-glutaryldihydrolipoyllysine (R02571, EC 2.3.1.61). Catalysed by 2-oxoglutarate dehydrogenase E2 component (dihydrolipoamide succinyltransferase): odhB (AB3L03_18540).
* Enzyme N6-(dihydrolipoyl)lysine => Enzyme N6-(lipoyl)lysine. Enzyme N6-(dihydrolipoyl)lysine + NAD+ <=> Enzyme N6-(lipoyl)lysine + NADH + H+ (R07618, EC 1.8.1.4). Catalysed by dihydrolipoyl dehydrogenase: lpdA (AB3L03_18550), lpdA (AB3L03_36540).
* 4-Trimethylammoniobutanal => 4-Trimethylammoniobutanoate. 4-Trimethylammoniobutanal + NAD+ + H2O <=> 4-Trimethylammoniobutanoate + NADH + H+ (R03283, EC 1.2.1.3). Catalysed by aldehyde dehydrogenase (NAD+): AB3L03_22045.
